Organism: Miscanthus sinensis
Source: MapMan bin assignment (PLAZA 5.0)

Genes assigned to this bin (1):
- Misin17G222600

MapMan bin: RNA biosynthesis > DNA-dependent RNA polymerase (Pol) complexes > Pol I catalytic components > subunit 1
Identifier: 15.1.1.1
Parent bin: RNA biosynthesis > DNA-dependent RNA polymerase (Pol) complexes > Pol I catalytic components
